Organism: Alteribacillus persepolensis. Proteins placed by automatic annotation (unreviewed entries).

Sub-pathway: IMP from hypoxanthine
Step 1 of 1: hypoxanthine phosphoribosyltransferase (EC 2.4.2.8). Genes: SAMN05192534_12250 (A0A1G8I0X8)
  IMP + diphosphate = hypoxanthine + 5-phospho-alpha-D-ribose 1-diphosphate [RHEA:17973]
  GMP + diphosphate = guanine + 5-phospho-alpha-D-ribose 1-diphosphate [RHEA:25424]

Pathway: IMP biosynthesis via salvage pathway (purine metabolism) in Alteribacillus persepolensis.
